# D-Amino acid metabolism - Ruminococcus gauvreauii
KEGG pathway rgv00470
Organism: Ruminococcus gauvreauii (Prokaryotes > Bacteria > Clostridia > Ruminococcus)
The steps and any description are KEGG's general ones. This genome's genes are matched to them by orthology.
Class: Metabolism > Metabolism of other amino acids

## Reactions
* D-Ornithine <=> 5-Amino-2-oxopentanoic acid. D-Ornithine + 2-Oxo acid <=> 5-Amino-2-oxopentanoic acid + D-Amino acid (R02459, EC 2.6.1.21). Catalysed by D-alanine transaminase: NQ502_06370.
* D-Arginine <=> 5-Guanidino-2-oxopentanoate. D-Arginine + 2-Oxo acid <=> 5-Guanidino-2-oxopentanoate + D-Amino acid (R02924, EC 2.6.1.21). Catalysed by D-alanine transaminase: NQ502_06370.
* L-Alanine <=> D-Alanine (R00401, EC 5.1.1.1). Catalysed by alanine racemase: alr (NQ502_00190).
* D-Alanine <=> Pyruvate. D-Alanine + 2-Oxoglutarate <=> Pyruvate + D-Glutamate (R01148, EC 2.6.1.21). Catalysed by D-alanine transaminase: NQ502_06370.
* D-Alanine => D-Alanyl-D-alanine. ATP + 2 D-Alanine <=> ADP + Orthophosphate + D-Alanyl-D-alanine (R01150, EC 6.3.2.4). Catalysed by D-alanine-D-alanine ligase: NQ502_07925.
* D-Alanine <=> Pyruvate. D-Amino acid + Pyruvate <=> 2-Oxo acid + D-Alanine (R01344, EC 2.6.1.21). Catalysed by D-alanine transaminase: NQ502_06370.
* D-Glutamate => UDP-N-acetylmuramoyl-L-alanyl-D-glutamate. ATP + UDP-N-acetylmuramoyl-L-alanine + D-Glutamate <=> ADP + Orthophosphate + UDP-N-acetylmuramoyl-L-alanyl-D-glutamate (R02783, EC 6.3.2.9). Catalysed by UDP-N-acetylmuramoylalanine--D-glutamate ligase: murD (NQ502_14110).
* L-Glutamate <=> D-Glutamate (R00260, EC 5.1.1.3). Catalysed by glutamate racemase: murI (NQ502_07870).
* D-Phenylalanine <=> Phenylpyruvate. D-Phenylalanine + 2-Oxoglutarate <=> Phenylpyruvate + D-Glutamate (R01582, EC 2.6.1.21). Catalysed by D-alanine transaminase: NQ502_06370.
* LL-2,6-Diaminoheptanedioate <=> meso-2,6-Diaminoheptanedioate (R02735, EC 5.1.1.7). Catalysed by diaminopimelate epimerase: dapF (NQ502_06260).
* meso-2,6-Diaminoheptanedioate => L-Lysine. meso-2,6-Diaminoheptanedioate <=> L-Lysine + CO2 (R00451, EC 4.1.1.20). Catalysed by diaminopimelate decarboxylase: NQ502_01865.
* D-Lysine => 6-Amino-2-oxohexanoate. D-Lysine + 2-Oxo acid <=> 6-Amino-2-oxohexanoate + D-Amino acid (R02851, EC 2.6.1.21). Catalysed by D-alanine transaminase: NQ502_06370.
